Protoporphyrin-IX biosynthesis in Gymnopus androsaceus JB14

Class: Porphyrin-containing compound metabolism. Proteins placed by automatic annotation (unreviewed entries).

Sub-pathway: 5-aminolevulinate from glycine
Step 1 of 1: 5-aminolevulinate synthase (EC 2.3.1.37). Genes: BT96DRAFT_927961 (A0A6A4GN85)
  succinyl-CoA + glycine + H(+) = 5-aminolevulinate + CO2 + CoA [RHEA:12921]

Sub-pathway: coproporphyrinogen-III from 5-aminolevulinate
Step 1 of 4: porphobilinogen synthase (EC 4.2.1.24). Genes: BT96DRAFT_845934 (A0A6A4IG31)
  2 5-aminolevulinate = porphobilinogen + 2 H2O + H(+) [RHEA:24064]

Sub-pathway: protoporphyrin-IX from protoporphyrinogen-IX
Step 1 of 1: protoporphyrinogen oxidase (EC 1.3.3.4). Genes: BT96DRAFT_958114 (A0A6A4HFY4)
  protoporphyrinogen IX + 3 O2 = protoporphyrin IX + 3 H2O2 [RHEA:25576]

Not placed at a step:
Other members. Genes: BT96DRAFT_943284 (A0A6A4H902), BT96DRAFT_998661 (A0A6A4HAL9), BT96DRAFT_964191 (A0A6A4I244)
